Organism: Ornithinimicrobium avium. Proteins placed by automatic annotation (unreviewed entries).

Sub-pathway: dUMP from dCTP
Step 1 of 1: dCTP deaminase (dUMP-forming) (EC 3.5.4.30). Genes: dcd (DV701_09385, A0A345NMP4)
  dCTP + 2 H2O = dUMP + NH4(+) + diphosphate [RHEA:19205]

Sub-pathway: dUMP from dCTP (dUTP route)
Step 2 of 2: dUTP diphosphatase (EC 3.6.1.23). Genes: dut (DV701_03855, A0A345NK21)
  dUTP + H2O = dUMP + diphosphate + H(+) [RHEA:10248]

Pathway: dUMP biosynthesis (pyrimidine metabolism) in Ornithinimicrobium avium.
